A KEGG organism pathway
Organism: Ligilactobacillus agilis (Prokaryotes > Bacteria > Bacilli > Ligilactobacillus)
Genes are placed on KEGG's reference pathway by orthology. The organism may not use every step.

Genes
  BEN83_10545: DNA-directed RNA polymerase subunit beta [K03043; EC 2.7.7.6]
  BEN83_10550: DNA-directed RNA polymerase subunit beta' [K03046; EC 2.7.7.6]
  BEN83_10710: DNA-directed RNA polymerase subunit alpha [K03040; EC 2.7.7.6]
  BEN83_06695: DNA-directed RNA polymerase subunit omega [K03060; EC 2.7.7.6]
  BEN83_07755: DNA-directed RNA polymerase subunit delta [K03048]

The pathway described above: RNA polymerase - Ligilactobacillus agilis
KEGG pathway lagl03020
Class: Genetic Information Processing > Transcription
